# RNA processing > RNA modification > thiolation > CTU1-URM1 pathway > CTU1-CTU2 tRNA thiouridylase complex

Organism: Arabidopsis thaliana
Source: MapMan bin assignment (PLAZA 5.0)

RNA processing > RNA modification > thiolation > CTU1-URM1 pathway > CTU1-CTU2 tRNA thiouridylase complex > component CTU1 (2):
AT1G76170, ROL5

RNA processing > RNA modification > thiolation > CTU1-URM1 pathway > CTU1-CTU2 tRNA thiouridylase complex > component CTU2 (1):
AT4G35910

Identifier: 16.5.5.1.4
Parent bin: RNA processing > RNA modification > thiolation > CTU1-URM1 pathway
Child terms with annotated genes: RNA processing > RNA modification > thiolation > CTU1-URM1 pathway > CTU1-CTU2 tRNA thiouridylase complex > component CTU1 (2); RNA processing > RNA modification > thiolation > CTU1-URM1 pathway > CTU1-CTU2 tRNA thiouridylase complex > component CTU2 (1)
